Organism: Liparis tanakae. Proteins placed by automatic annotation (unreviewed entries).

Member: phosphatidylinositol N-acetylglucosaminyltransferase (EC 2.4.1.198). Genes: PIGA (EYF80_028851, A0A4Z2H574)
  a 1,2-diacyl-sn-glycero-3-phospho-(1D-myo-inositol) + UDP-N-acetyl-alpha-D-glucosamine = a 6-(N-acetyl-alpha-D-glucosaminyl)-1-(1,2-diacyl-sn-glycero-3-phospho)-1D-myo-inositol + UDP + H(+) [RHEA:14789]
Other members. Genes: pigm (EYF80_064711, A0A4Z2E8S5), Pigu_1 (EYF80_060711, A0A4Z2EKI8), PIGH (EYF80_057614, A0A4Z2ETI0), Pigu_0 (EYF80_055770, A0A4Z2EZM5), Pigm (EYF80_045824, A0A4Z2FS05), PIGX (EYF80_045576, A0A4Z2FT56), PIGS (EYF80_026307, A0A4Z2HC44), Pigw (EYF80_024730, A0A4Z2HHA4), PIGF (EYF80_021314, A0A4Z2HTW8), PIGO (EYF80_010881, A0A4Z2IM72), PIGP (EYF80_009113, A0A4Z2IS71), Pigl (EYF80_006954, A0A4Z2IZU5), PIGK (EYF80_001317, A0A4Z2JFE1)

Pathway: glycosylphosphatidylinositol-anchor biosynthesis (glycolipid biosynthesis) in Liparis tanakae.
